Organism: Myroides marinus. Proteins placed by automatic annotation (unreviewed entries).

Member: D-alanine--D-alanine ligase (EC 6.3.2.4). Genes: ddl (AV926_15460, A0A165QTN5)
  2 D-alanine + ATP = D-alanyl-D-alanine + ADP + phosphate + H(+) [RHEA:11224]
Member: UDP-N-acetylmuramate dehydrogenase (EC 1.3.1.98). Genes: murB (AV926_11155, A0A165RX86)
  UDP-N-acetyl-alpha-D-muramate + NADP(+) = UDP-N-acetyl-3-O-(1-carboxyvinyl)-alpha-D-glucosamine + NADPH + H(+) [RHEA:12248]
Member: glutamate racemase (EC 5.1.1.3). Genes: murI (AV926_13055, A0A163XSP8)
  L-glutamate = D-glutamate [RHEA:12813]
Member: UDP-N-acetylmuramoyl-L-alanine--D-glutamate ligase (EC 6.3.2.9). Genes: murD (AV926_06110, A0A164A807)
  UDP-N-acetyl-alpha-D-muramoyl-L-alanine + D-glutamate + ATP = UDP-N-acetyl-alpha-D-muramoyl-L-alanyl-D-glutamate + ADP + phosphate + H(+) [RHEA:16429]
Member: UDP-N-acetylglucosamine 1-carboxyvinyltransferase (EC 2.5.1.7). Genes: murA (AV926_07390, A0A163ZN72)
  phosphoenolpyruvate + UDP-N-acetyl-alpha-D-glucosamine = UDP-N-acetyl-3-O-(1-carboxyvinyl)-alpha-D-glucosamine + phosphate [RHEA:18681]
Member: UDP-N-acetylmuramate--L-alanine ligase (EC 6.3.2.8). Genes: murC (AV926_06125, A0A164A870)
  UDP-N-acetyl-alpha-D-muramate + L-alanine + ATP = UDP-N-acetyl-alpha-D-muramoyl-L-alanine + ADP + phosphate + H(+) [RHEA:23372]
Member: UDP-N-acetylmuramoyl-L-alanyl-D-glutamate--2,6-diaminopimelate ligase (EC 6.3.2.13). Genes: murE (AV926_06100, A0A161UAJ8)
  UDP-N-acetyl-alpha-D-muramoyl-L-alanyl-D-glutamate + meso-2,6-diaminopimelate + ATP = UDP-N-acetyl-alpha-D-muramoyl-L-alanyl-gamma-D-glutamyl-meso-2,6-diaminopimelate + ADP + phosphate + H(+) [RHEA:23676]
Member: peptidoglycan glycosyltransferase (EC 2.4.99.28). Genes: mtgA (AV926_06745, A0A164A0U3)
  [GlcNAc-(1->4)-Mur2Ac(oyl-L-Ala-gamma-D-Glu-L-Lys-D-Ala-D-Ala)](n)-di-trans,octa-cis-undecaprenyl diphosphate + beta-D-GlcNAc-(1->4)-Mur2Ac(oyl-L-Ala-gamma-D-Glu-L-Lys-D-Ala-D-Ala)-di-trans,octa-cis-undecaprenyl diphosphate = [GlcNAc-(1->4)-Mur2Ac(oyl-L-Ala-gamma-D-Glu-L-Lys-D-Ala-D-Ala)](n+1)-di-trans,octa-cis-undecaprenyl diphosphate + di-trans,octa-cis-undecaprenyl diphosphate + H(+) [RHEA:23708]
Member: UDP-N-acetylmuramoyl-tripeptide--D-alanyl-D-alanine ligase (EC 6.3.2.10). Genes: murF (AV926_11195, A0A165RXE4)
  D-alanyl-D-alanine + UDP-N-acetyl-alpha-D-muramoyl-L-alanyl-gamma-D-glutamyl-meso-2,6-diaminopimelate + ATP = UDP-N-acetyl-alpha-D-muramoyl-L-alanyl-gamma-D-glutamyl-meso-2,6-diaminopimeloyl-D-alanyl-D-alanine + ADP + phosphate + H(+) [RHEA:28374]
Member: phospho-N-acetylmuramoyl-pentapeptide-transferase (EC 2.7.8.13). Genes: mraY (AV926_06105, A0A164A7X7)
  UDP-N-acetyl-alpha-D-muramoyl-L-alanyl-gamma-D-glutamyl-meso-2,6-diaminopimeloyl-D-alanyl-D-alanine + di-trans,octa-cis-undecaprenyl phosphate = di-trans,octa-cis-undecaprenyl diphospho-N-acetyl-alpha-D-muramoyl-L-alanyl-D-glutamyl-meso-2,6-diaminopimeloyl-D-alanyl-D-alanine + UMP [RHEA:28386]
Member: undecaprenyldiphospho-muramoylpentapeptide beta-N-acetylglucosaminyltransferase (EC 2.4.1.227). Genes: murG (AV926_06120, A0A164A860)
  di-trans,octa-cis-undecaprenyl diphospho-N-acetyl-alpha-D-muramoyl-L-alanyl-D-glutamyl-meso-2,6-diaminopimeloyl-D-alanyl-D-alanine + UDP-N-acetyl-alpha-D-glucosamine = di-trans,octa-cis-undecaprenyl diphospho-[N-acetyl-alpha-D-glucosaminyl-(1->4)]-N-acetyl-alpha-D-muramoyl-L-alanyl-D-glutamyl-meso-2,6-diaminopimeloyl-D-alanyl-D-alanine + UDP + H(+) [RHEA:31227]
Other members. Genes: AV926_10580 (A0A161SFU3)

Pathway: peptidoglycan biosynthesis (cell wall biogenesis) in Myroides marinus.
